Tryptophan metabolism in Clostridium sticklandii DSM 519
Subsystem of AGORA2 Clostridium sticklandii DSM 519, a genome-scale metabolic model of Clostridium sticklandii DSM 519, version 2.01. It holds 13 reactions and 16 genes.

1. Acetyl Coenzyme A C-Acetyltransferase, EC 2.3.1.9
   2 Acetyl-CoA <=> Acetoacetyl-CoA + CoA  (cytosol)
   Genes: g.1828.peg.989 or g.1828.peg.989

2. Aldehyde Dehydrogenase (Indole-3-Acetaldehyde, NAD), EC 1.2.1.3
   H2O + indol-3-ylacetaldehyde + NAD+ => 2 H+ + indole-3-acetate + NADH  (cytosol)

3. anthranilate synthase, EC 4.1.3.27
   chorismate + L-glutamine => anthranilate + L-glutamate + H+ + Pyruvate  (cytosol)
   Genes: 499177.3.1983_2.peg or 499177.3.1984_2.peg or 499177.3.1985_1.peg

4. anthranilate phosphoribosyltransferase, EC 2.4.2.18
   anthranilate + 5-Phospho-alpha-D-ribose 1-diphosphate => Diphosphate + N-(5-Phospho-D-ribosyl)anthranilate  (cytosol)
   Genes: 499177.3.1982_5.peg

5. phosphoribosylanthranilate isomerase, EC 5.3.1.24
   N-(5-Phospho-D-ribosyl)anthranilate <=> 1-(2-Carboxyphenylamino)-1-deoxy-D-ribulose 5-phosphate  (cytosol)
   Genes: 499177.3.1980_6.peg

6. indole-3-glycerol-phosphate synthase, EC 4.1.1.48
   1-(2-Carboxyphenylamino)-1-deoxy-D-ribulose 5-phosphate + H+ => C-(3-Indolyl)-glycerol 3-phosphate + CO2 + H2O  (cytosol)
   Genes: 499177.3.1981_9.peg

7. tryptophan synthase (indoleglycerol phosphate), EC 4.2.1.20
   C-(3-Indolyl)-glycerol 3-phosphate + L-serine => Glyceraldehyde 3-phosphate + H2O + L-tryptophan  (cytosol)
   Genes: 499177.3.1968_12.peg or 499177.3.1977_10.peg or 499177.3.1978_11.peg

8. Tryptophanase (L-tryptophan), EC 4.1.99.1
   H2O + L-tryptophan <=> Indole + Ammonium + Pyruvate  (cytosol)

9. tryptophan synthase (indole), EC 4.2.1.122, 4.2.1.20
   Indole + L-serine => H2O + L-tryptophan  (cytosol)
   Genes: 499177.3.peg.1977 or 499177.3.peg.1978

10. Tryptophan deamination, forming indole-3-propionate (hypothetical reaction)
   H+ + NADH + L-tryptophan => Indole-3-propionate + NAD+ + Ammonium  (cytosol)

11. tryptophan transaminase, EC 2.6.1.27
   2-Oxoglutarate + L-tryptophan <=> L-glutamate + Indolepyruvate  (cytosol)
   Genes: 499177.3.peg.515

12. tryptophan synthase (indoleglycerol phosphate), EC 4.1.2.8, 4.2.1.20
   C-(3-Indolyl)-glycerol 3-phosphate => Glyceraldehyde 3-phosphate + Indole  (cytosol)
   Genes: 499177.3.peg.1977 or 499177.3.peg.1978

13. anthranilate synthase 2, EC 4.1.3.27
   chorismate + Ammonium => anthranilate + H2O + H+ + Pyruvate  (cytosol)
   Genes: 499177.3.peg.1983 or 499177.3.peg.1984 or 499177.3.peg.1985